MapMan bin: Lipid metabolism > glycerolipid biosynthesis > phosphatidate
Species: Vanilla planifolia
Database: MapMan bin assignment (PLAZA 5.0)
Identifier: 5.2.1
Parent bin: Lipid metabolism > glycerolipid biosynthesis
Child terms with annotated genes: Lipid metabolism > glycerolipid biosynthesis > phosphatidate > plastidial phosphatidate biosynthesis (3); Lipid metabolism > glycerolipid biosynthesis > phosphatidate > endoplasmic reticulum phosphatidate biosynthesis (10); Lipid metabolism > glycerolipid biosynthesis > phosphatidate > mitochondrial lysophosphatidate biosynthesis (4); Lipid metabolism > glycerolipid biosynthesis > phosphatidate > diacylglycerol kinase (6); Lipid metabolism > glycerolipid biosynthesis > phosphatidate > lyso-glycerophospholipid acyltransferase (1)

Lipid metabolism > glycerolipid biosynthesis > phosphatidate > plastidial phosphatidate biosynthesis (3):
HPP92_007369 HPP92_019052 HPP92_020895

Lipid metabolism > glycerolipid biosynthesis > phosphatidate > endoplasmic reticulum phosphatidate biosynthesis (10):
HPP92_000750 HPP92_001652 HPP92_006632 HPP92_007904 HPP92_011715 HPP92_011716 HPP92_016840 HPP92_017619 HPP92_019215 HPP92_027776

Lipid metabolism > glycerolipid biosynthesis > phosphatidate > mitochondrial lysophosphatidate biosynthesis (4):
- HPP92_001224
- HPP92_003905
- HPP92_003908
- HPP92_020286

Lipid metabolism > glycerolipid biosynthesis > phosphatidate > diacylglycerol kinase (6):
HPP92_001611, HPP92_015842, HPP92_016547, HPP92_017002, HPP92_020416, HPP92_021955

Lipid metabolism > glycerolipid biosynthesis > phosphatidate > lyso-glycerophospholipid acyltransferase (1):
HPP92_023795
